A KEGG organism pathway
Organism: Glutamicibacter sp. ZJUTW (Prokaryotes > Bacteria > Actinomycetota > Glutamicibacter)
Genes are placed on KEGG's reference pathway by orthology. The organism may not use every step.

Reactions:
- Daidzin => Daidzein. Daidzin + H2O <=> Daidzein + beta-D-Glucose (R13051, EC 3.2.1.21). Catalysed by beta-glucosidase: F0M17_02555.
- Genistin => Genistein. Genistin + H2O <=> Genistein + beta-D-Glucose (R13052, EC 3.2.1.21). Catalysed by beta-glucosidase: F0M17_02555.
- Isoquercitrin => Quercetin. Isoquercitrin + H2O <=> Quercetin + beta-D-Glucose (R13065, EC 3.2.1.21). Catalysed by beta-glucosidase: F0M17_02555.
- Naringenin 7-O-beta-D-glucoside => Naringenin. Naringenin 7-O-beta-D-glucoside + H2O <=> Naringenin + beta-D-Glucose (R13081, EC 3.2.1.21). Catalysed by beta-glucosidase: F0M17_02555.

Name of this pathway: Degradation of flavonoids - Glutamicibacter sp. ZJUTW
KEGG pathway glu00946
Class: Metabolism > Biosynthesis of other secondary metabolites

Flavonoids are polyphenolic compounds with the C6-C3-C6 skeleton structure. Natural flavonoids, including their O-glycoside and C-glycoside forms, are synthesized as plant secondary metabolites and thus ubiquitously found in foods of plant origin. Because of the potential health benefits of dietary flavonoids, there has been much interest in characterizing the involvement of gut microbiome and identifying key metabolites and their interactions. For example, equol metabolized from soy products is known to have estrogenic activity.
